# Carbohydrate metabolism > starch metabolism > biosynthesis > ISA1-ISA2 isoamylase-type starch debranching complex > component ISA2

Organism: Solanum lycopersicum
Source: MapMan bin assignment (PLAZA 5.0)

Genes assigned to this bin (1):
- LOC101250336 (isoamylase 2, chloroplastic)

Identifier: 3.2.2.6.2
Parent bin: Carbohydrate metabolism > starch metabolism > biosynthesis > ISA1-ISA2 isoamylase-type starch debranching complex
